EMBL GEMs Lysinibacillus manganicus DSM 26584: Putative Transporters
Organism: Lysinibacillus manganicus DSM 26584
3 reactions and 1 gene.
The model file names no subsystems; reactions are grouped by the subsystem or pathway that their identifiers have in BiGG, VMH, KEGG or MetaCyc, so a group may be only a fragment of its pathway.

- D-Glucarate [extracellular space] + H+ [extracellular space] ⇌ D-Glucarate [cytosol] + H+ [cytosol]. D-glucarate transport via proton symport, reversible, no gene assigned.
- 3-hydroxycinnamic acid [extracellular space] + H+ [extracellular space] ⇌ 3-hydroxycinnamic acid [cytosol] + H+ [cytosol]. 3-hydroxycinnamic acid transport via proton symport, reversible, encoded by WP_052124149.1.
- 3-(3-hydroxy-phenyl)propionate [extracellular space] + H+ [extracellular space] ⇌ 3-(3-hydroxy-phenyl)propionate [cytosol] + H+ [cytosol]. 3-(3-hydroxyphenyl)propionate transport via proton symport, reversible, encoded by WP_052124149.1.